Organism: Pannonibacter phragmitetus 31801, genome GCF_001484065.1 (Alphaproteobacteria); 10 of 18 orthologous groups of one pathway present.

- VirB2, Type IV secretion/DNA transfer system pilin VirB2/TrbC (COG3838): APZ00_RS02895 (WP_009452781.1, 109 aa), APZ00_RS10820 (WP_012092656.1, 109 aa), APZ00_RS15800 (WP_024898972.1, 110 aa), APZ00_RS17080 (WP_058899649.1, 110 aa)
- VirB4, Type IV secretion system ATPase VirB4 (COG3451): APZ00_RS02885 (WP_009452779.1, 840 aa), APZ00_RS10830 (WP_012092658.1, 836 aa), APZ00_RS15790 (WP_024898970.1, 816 aa), APZ00_RS17090 (WP_058899651.1, 830 aa)
- VirB9, Type IV secretion/DNA transfer system protein VirB9/TraO/TrbG/CagX (COG3504): APZ00_RS02860 (WP_058898003.1, 338 aa), APZ00_RS10855 (WP_012092663.1, 342 aa), APZ00_RS15765 (WP_024898965.1, 327 aa), APZ00_RS17115 (WP_058899656.1, 331 aa)
- VirB10, Type IV secretion/DNA transfer system protein VirB10/TraF (COG2948): APZ00_RS02855 (WP_058900528.1, 367 aa), APZ00_RS10860 (WP_012092664.1, 375 aa), APZ00_RS15760 (WP_024898964.1, 402 aa), APZ00_RS17120 (WP_058899657.1, 378 aa)
- VirD2, Type IV secretion/DNA transfer system DNA endonuclease (relaxase) VirD2 (COG3843): APZ00_RS02945 (WP_058900529.1, 592 aa), APZ00_RS10710 (WP_037092212.1, 579 aa), APZ00_RS15820 (WP_058899511.1, 588 aa), APZ00_RS27135 (WP_247647903.1, 373 aa)
- VirD4, Type IV secretion/DNA transfer system ATPase VirD4/TraG/TraD (COG3505): APZ00_RS02940 (WP_009452790.1, 666 aa), APZ00_RS10155 (WP_058898851.1, 679 aa), APZ00_RS10285 (WP_058898877.1, 531 aa), APZ00_RS10715 (WP_012092636.1, 661 aa), APZ00_RS14020 (WP_058899299.1, 616 aa), APZ00_RS15815 (WP_024898975.1, 663 aa), APZ00_RS17065 (WP_058899647.1, 660 aa)
- TraF, Type IV secretion/DNA transfer system protease TraF (COG4959): APZ00_RS02960 (WP_009452794.1, 186 aa), APZ00_RS15835 (WP_024898980.1, 181 aa), APZ00_RS16995 (WP_058899634.1, 181 aa)
- TrbD, Type IV secretion/DNA transfer system protein TrbD, VirB3/TrbD family (COG5268): APZ00_RS02890 (WP_009452780.1, 93 aa), APZ00_RS10825 (WP_012092657.1, 93 aa), APZ00_RS15795 (WP_024898971.1, 93 aa), APZ00_RS17085 (WP_058899650.1, 93 aa)
- TrbF, Type IV secretion/DNA transfer system protein TrbF, VirB8/TrbF family (COG3701): APZ00_RS02865 (WP_009452775.1, 229 aa), APZ00_RS10850 (WP_058898907.1, 229 aa), APZ00_RS15770 (WP_024898966.1, 229 aa), APZ00_RS17110 (WP_058899655.1, 229 aa)
- TrbL, Type IV secretion/DNA transfer system protein TrbL, VirB6//TrbL family (COG3846): APZ00_RS02870 (WP_058898004.1, 452 aa), APZ00_RS10845 (WP_012092661.1, 452 aa), APZ00_RS15775 (WP_024898967.1, 452 aa), APZ00_RS17105 (WP_058899654.1, 453 aa)
Not found in this genome: VirB1 (COG6031), VirB3 (COG3702), VirB5 (COG6032), VirB6 (COG3704), VirB7 (COG6033), VirB8 (COG3736), VirB11 (COG0630), VirJ (COG3946)

Pathway or system: Type IV secretion system.
